L-phenylalanine biosynthesis in Planococcus lenghuensis

Class: Amino-acid biosynthesis. Proteins placed by automatic annotation (unreviewed entries).

Sub-pathway: phenylpyruvate from prephenate
Step 1 of 1: prephenate dehydratase (EC 4.2.1.51). Genes: pheA (B0X71_07250, A0A1Q2KXF6)
  prephenate + H(+) = 3-phenylpyruvate + CO2 + H2O [RHEA:21648]
